A KEGG organism pathway
Organism: Bacillus atrophaeus (Prokaryotes > Bacteria > Bacilli > Bacillus)
Genes are placed on KEGG's reference pathway by orthology. The organism may not use every step.

Reactions
- 3-Hydroxyanthranilate => Cinnavalininate. 2 3-Hydroxyanthranilate + 4 Oxygen <=> Cinnavalininate + 2 Superoxide + 2 Hydrogen peroxide + 2 H+ (R02670, EC 1.11.1.6). Catalysed by catalase: BATR1942_17275, BATR1942_17545, BATR1942_02000.
- Indole-3-acetaldehyde => Indole-3-acetate. Indole-3-acetaldehyde + NAD+ + H2O <=> Indole-3-acetate + NADH + H+ (R02678, EC 1.2.1.3). Catalysed by aldehyde dehydrogenase (NAD+): BATR1942_16875, BATR1942_08325, BATR1942_17945.
- 2-Oxoadipate => Glutaryl-CoA. 2-Oxoadipate + CoA + NAD+ <=> Glutaryl-CoA + CO2 + NADH + H+ (R01933, EC 1.2.1.-). Catalysed by dihydrolipoyl dehydrogenase: BATR1942_05075, BATR1942_10335, acoL (BATR1942_01655); 2-oxoglutarate dehydrogenase E2 component (dihydrolipoamide succinyltransferase): BATR1942_08350.
- Acetoacetyl-CoA => Acetyl-CoA. 2 Acetyl-CoA <=> CoA + Acetoacetyl-CoA (R00238, EC 2.3.1.9). Catalysed by acetyl-CoA C-acetyltransferase: BATR1942_10390.
- 5-Hydroxyindoleacetaldehyde => 5-Hydroxyindoleacetate. 5-Hydroxyindoleacetaldehyde + NAD+ + H2O <=> 5-Hydroxyindoleacetate + H+ + NADH (R04903, EC 1.2.1.3). Catalysed by aldehyde dehydrogenase (NAD+): BATR1942_16875, BATR1942_08325, BATR1942_17945.
- Melatonin => 6-Hydroxymelatonin. Melatonin + [Reduced NADPH---hemoprotein reductase] + Oxygen <=> 6-Hydroxymelatonin + [Oxidized NADPH---hemoprotein reductase] + H2O (R03629, EC 1.14.14.1). Catalysed by cytochrome P450 / NADPH-cytochrome P450 reductase: BATR1942_11285, BATR1942_01195.

The pathway described above: Tryptophan metabolism - Bacillus atrophaeus
KEGG pathway bae00380
Class: Metabolism > Amino acid metabolism
